One subsystem of AGORA2 Parabacteroides johnsonii CL02T12C29, a genome-scale metabolic model of Parabacteroides johnsonii CL02T12C29, version 2.01: 63 reactions and 47 genes.
Reactions are grouped by the subsystem they have in other AGORA2 strains.

reaction | equation | compartment | EC | gene rule | PMID
Adenylate Kinase | AMP + ATP ⇌ 2 ADP | cytoplasm | 2.7.4.3 | 999419.3.994_17.peg | -
Adentylate Kinase (GTP) | AMP + GTP ⇌ ADP + GDP | cytoplasm | 2.7.4.10, 2.7.4.4 | 999419.3.994_17.peg | -
Adenylate Cyclase | ATP → 3,5-cyclic AMP(1-) + Diphosphate | cytoplasm | 4.6.1.1 | HMPREF1077_RS06010 or HMPREF1077_RS06010 | -
Adenosine Kinase | Adenosine + ATP → ADP + AMP + H+ | cytoplasm | 2.7.1.20, 2.7.1.74 | HMPREF1077_RS05735 or WP_008155421.1 | -
ADPribose Diphosphatase | ADPribose + H2O → AMP + 2 H+ + alpha-D-Ribose 5-phosphate | cytoplasm | 3.6.1.13 | HMPREF1077_RS14105 | -
Adenylyl-Selenate Kinase | Adenylylselenate + ATP → 3-Phosphoadenylylselenate + ADP + H+ | cytoplasm | 2.7.1.25 | WP_008158012.1 | -
Adenylosuccinate Synthase | L-aspartate + GTP + IMP → N6-(1,2-Dicarboxyethyl)-AMP + GDP + 2 H+ + phosphate | cytoplasm | 6.3.4.4 | 999419.3.2548.peg | -
AMP nucleosidase | AMP + H2O → Adenine + alpha-D-Ribose 5-phosphate | cytoplasm | 3.2.2.4 | WP_005637985.1 or HMPREF1077_RS14270 | -
Purine-Nucleoside Phosphorylase (Adenosine) | Adenosine + phosphate ⇌ Adenine + alpha-D-Ribose 1-phosphate | cytoplasm | 2.4.2.1 | HMPREF1077_RS02865 or HMPREF1077_RS06225 or WP_008155537.1 | -
Purine-Nucleoside Phosphorylase (Xanthosine) | phosphate + xanthosine ⇌ alpha-D-Ribose 1-phosphate + Xanthine | cytoplasm | 2.4.2.-, 2.4.2.1 | HMPREF1077_RS06225 or HMPREF1077_RS02865 or WP_008155537.1 | -
3, 5-Bisphosphate Nucleotidase | H2O + adenosine 3,5-bismonophosphate(4-) → AMP + phosphate | cytoplasm | 3.1.3.7, 3.1.3.97 | HMPREF1077_RS15330 | -
ATPcytidine 5-Phosphotransferase | ATP + Cytidine → ADP + CMP + H+ | cytoplasm | 2.7.1.213, 2.7.1.48 | HMPREF1077_RS08575 | -
cytidine kinase (GTP) | Cytidine + GTP → CMP + GDP + H+ | cytoplasm | 2.7.1.213, 2.7.1.48 | HMPREF1077_RS08575 | -
Cytidylate Kinase (CMP) | ATP + CMP ⇌ ADP + CDP | cytoplasm | 2.7.4.14, 2.7.4.25 | WP_036606842.1 or HMPREF1077_RS01975 or HMPREF1077_RS16150 or WP_008148496.1 | -
adenylate kinase (CTP) | AMP + CTP ⇌ ADP + CDP | cytoplasm | - | 999419.3.994_17.peg | -
Nucleoside-Diphosphate Kinase (ATP:CDP) | ATP + CDP ⇌ ADP + CTP | cytoplasm | 2.7.4.6 | HMPREF1077_RS05430 or WP_008150491.1 | -
ribonucleoside-triphosphate reductase (CTP) | CTP + Reduced thioredoxin → dCTP + H2O + Oxidized thioredoxin | cytoplasm | 1.17.4.2 | HMPREF1077_RS00410 or WP_008154013.1 | -
adenylate kinase (dCTP) | AMP + dCTP ⇌ ADP + dCDP | cytoplasm | - | 999419.3.994_17.peg | -
Cytidylate Kinase (dCMP) | ATP + dCMP ⇌ ADP + dCDP | cytoplasm | 2.7.4.13, 2.7.4.14, 2.7.4.25 | WP_008148496.1 or HMPREF1077_RS16150 or HMPREF1077_RS01975 or WP_036606842.1 | -
Nucleoside-Diphosphate Kinase (ATP:dCDP) | ATP + dCDP ⇌ ADP + dCTP | cytoplasm | 2.7.4.6 | HMPREF1077_RS05430 or WP_008150491.1 | -
Deoxyguanylate Kinase (dGMP:ATP) | ATP + dGMP ⇌ ADP + dGDP | cytoplasm | 2.7.4.12, 2.7.4.13, 2.7.4.8 | WP_008155462.1 or HMPREF1077_RS05925 or WP_008149804.1 or WP_008155462.1 or HMPREF1077_RS05925 | -
adenylate kinase (dGTP) | AMP + dGTP ⇌ ADP + dGDP | cytoplasm | - | 999419.3.994_17.peg | -
Nucleoside-Diphosphate Kinase (ATP:dGDP) | ATP + dGDP ⇌ ADP + dGTP | cytoplasm | 2.7.4.6 | HMPREF1077_RS05430 or WP_008150491.1 | -
Nucleoside triphosphate tripolyhydrolase | dGTP + H2O → Deoxyguanosine + triphosphate(5-) | cytoplasm | 3.1.5.1 | HMPREF1077_RS09295 | -
adenylate kinase (Inorganic triphosphate) | AMP + triphosphate(5-) ⇌ ADP + Diphosphate | cytoplasm | 2.7.4.3 | WP_008150688.1 or HMPREF1077_RS04935 | -
Deoxyuridine Kinase (ATP:Deoxyuridine) | ATP + Deoxyuridine → ADP + dUMP + H+ | cytoplasm | 2.7.1.145, 2.7.1.21 | WP_008148283.1 | -
Thymidylate Synthase | dUMP + 5,10-Methylenetetrahydrofolate → 7,8-Dihydrofolate + dTMP | cytoplasm | 2.1.1.45 | 999419.3.396_20.peg | -
DTMP Kinase | ATP + dTMP → ADP + dTDP | cytoplasm | 2.7.4.12, 2.7.4.13, 2.7.4.9 | WP_008149804.1 | -
adenylate kinase (dTTP) | AMP + dTTP ⇌ ADP + dTDP | cytoplasm | - | 999419.3.994_17.peg | -
Nucleoside-Diphosphate Kinase (ATP:dTDP) | ATP + dTDP ⇌ ADP + dTTP | cytoplasm | 2.7.4.6 | HMPREF1077_RS05430 or WP_008150491.1 | -
ATP:dUMP Phosphotransferase | ATP + dUMP ⇌ ADP + dUDP | cytoplasm | 3.2.1.18 | HMPREF1077_RS05925 or WP_008155462.1 | -
adenylate kinase (dUTP) | AMP + dUTP ⇌ ADP + dUDP | cytoplasm | - | 999419.3.994_17.peg | -
Nucleoside-Diphosphate Kinase (ATP:dUDP) | ATP + dUDP ⇌ ADP + dUTP | cytoplasm | 2.7.4.6 | HMPREF1077_RS05430 or WP_008150491.1 | -
Deoxyuridine Phosphorylase | Deoxyuridine + phosphate ⇌ 2-Deoxy-D-ribose 1-phosphate + uracil | cytoplasm | 2.4.2.1, 2.4.2.2, 2.4.2.3, 2.4.2.4 | HMPREF1077_RS02865 or HMPREF1077_RS06225 or WP_008155537.1 | -
Guanosine ribohydrolase | Guanosine + H2O → Guanine + D-ribose | cytoplasm | 3.2.2.1 | HMPREF1077_RS06315 or HMPREF1077_RS16555 | -
IMP Dehydrogenase | H2O + IMP + NAD+ → H+ + NADH + Xanthosine 5-phosphate | cytoplasm | 1.1.1.205 | 999419.3.1181_19.peg or 999419.3.1182_19.peg or 999419.3.2402_19.peg | -
GMP Synthase | ATP + L-glutamine + H2O + Xanthosine 5-phosphate → AMP + L-glutamate + GMP + 2 H+ + Diphosphate | cytoplasm | 6.3.5.2 | 999419.3.2283_17.peg or 999419.3.670_17.peg | -
Guanylate Kinase (GMP:ATP) | ATP + GMP ⇌ ADP + GDP | cytoplasm | 2.7.4.8 | WP_008155462.1 or HMPREF1077_RS05925 or HMPREF1077_RS05925 or WP_008155462.1 | -
guanylate kinase (GMPdATP) | dATP + GMP ⇌ dADP + GDP | cytoplasm | 2.7.4.8 | WP_008155462.1 or HMPREF1077_RS05925 | -
adenylate kinase (dATP) | AMP + dATP ⇌ ADP + dADP | cytoplasm | - | 999419.3.994_17.peg | -
Nucleoside-Diphosphate Kinase (ATP:dADP) | ATP + dADP ⇌ ADP + dATP | cytoplasm | 2.7.4.6 | HMPREF1077_RS05430 or WP_008150491.1 | -
ATP:AMP Phosphotransferase Ec:2.7.4.11 | ATP + dAMP(2-) ⇌ ADP + dADP | cytoplasm | 2.7.4.11 | HMPREF1077_RS04935 or WP_008150688.1 | -
Inosine hydrolase | H2O + Inosine → Hypoxanthine + D-ribose | cytoplasm | 3.2.2.8 | HMPREF1077_RS16555 or HMPREF1077_RS06315 | -
Hypoxanthine:Oxygen Oxidoreductase | H2O + Hypoxanthine + O2 → Hydrogen peroxide + Xanthine | cytoplasm | 1.17.3.2 | WP_008154013.1 | -
Nucleoside-Diphosphate Kinase (ATP:GDP) | ATP + GDP ⇌ ADP + GTP | cytoplasm | 2.7.4.6 | HMPREF1077_RS05430 or WP_008150491.1 | -
Nucleoside-Diphosphate Kinase (ATP:DIDP) | ATP + dIDP ⇌ ADP + dITP(4-) | cytoplasm | 2.7.4.6 | WP_008150491.1 | -
Nucleoside-Diphosphate Kinase (ATP:UDP) | ATP + UDP ⇌ ADP + UTP | cytoplasm | 2.7.4.6 | 999419.3.1092_16.peg | -
CTP Synthase (NH3) | ATP + Ammonium + UTP → ADP + CTP + 2 H+ + phosphate | cytoplasm | 6.3.4.2 | WP_008157004.1 or HMPREF1077_RS05185 or HMPREF1077_RS02585 or WP_008152324.1 | -
UTPcytidine 5-phosphotransferase | Cytidine + UTP → CMP + H+ + UDP | cytoplasm | 2.7.1.48 | HMPREF1077_RS08575 | -
ribonucleoside-triphosphate reductase (UTP) | Reduced thioredoxin + UTP → dUTP + H2O + Oxidized thioredoxin | cytoplasm | 1.17.4.2 | HMPREF1077_RS00410 or WP_008154013.1 | -
Uridine triphosphate:AMP phosphotransferase | AMP + UTP ⇌ ADP + UDP | cytoplasm | 2.7.4.10 | 999419.3.994_17.peg | -
ATP:nucleoside-phosphate phosphotransferase | ATP + Nucleoside phosphate ⇌ ADP + Nucleoside diphosphate | cytoplasm | - | WP_008155462.1 or HMPREF1077_RS05925 | -
guanosine-3,5-bis(diphosphate) 3-diphosphatase | H2O + Guanosine 3,5-bis(diphosphate) → GDP + Diphosphate | cytoplasm | 3.1.7.2 | HMPREF1077_RS10105 | -
ribonucleoside-triphosphate reductase (ATP) | ATP + Reduced thioredoxin → dATP + H2O + Oxidized thioredoxin | cytoplasm | 1.17.4.2 | HMPREF1077_RS00410 or WP_008154013.1 | -
ribonucleoside-triphosphate reductase (GTP) | GTP + Reduced thioredoxin → dGTP + H2O + Oxidized thioredoxin | cytoplasm | 1.17.4.2 | HMPREF1077_RS00410 or WP_008154013.1 | -
Sulfate Adenylyltransferase | ATP + H+ + sulfate → 5-adenylyl sulfate(2-) + Diphosphate | cytoplasm | 2.7.7.4 | 999419.3.3142_9.peg or 999419.3.3143_10.peg | -
Adenylyl-Sulfate Kinase | 5-adenylyl sulfate(2-) + ATP → ADP + H+ + Phosphoadenosine phosphosulfate | cytoplasm | 2.7.1.25 | 999419.3.3144.peg | -
Thymidine Kinase (ATP:Thymidine) | ATP + Thymidine → ADP + dTMP + H+ | cytoplasm | 2.7.1.145, 2.7.1.21 | WP_008148283.1 | -
UMP Kinase | ATP + UMP ⇌ ADP + UDP | cytoplasm | 2.7.4.14, 2.7.4.22, 2.7.4.4 | HMPREF1077_RS04935 or WP_008150688.1 or WP_008155462.1 or HMPREF1077_RS05925 | -
Guanosine Aminohydrolase | Guanosine + H2O + H+ ⇌ Ammonium + xanthosine | cytoplasm | 3.5.4.15 | HMPREF1077_RS04230 | -
Xanthosine hydrolase | H2O + xanthosine → D-ribose + Xanthine | cytoplasm | 3.2.2.8 | HMPREF1077_RS16555 or HMPREF1077_RS06315 | -
ITPcytidine 5-phosphotransferase | Cytidine + ITP(3-) → CMP + H+ + IDP(3-) | cytoplasm | 2.7.4.14 | HMPREF1077_RS16150 or WP_008148496.1 or WP_036606842.1 or HMPREF1077_RS01975 | -
Nucleoside-Diphosphate Kinase (ATP:IDP) | ATP + IDP(3-) ⇌ ADP + ITP(3-) | cytoplasm | 2.7.4.6 | HMPREF1077_RS05430 or WP_008150491.1 | -

Genes: 999419.3.994_17.peg, WP_008150688.1, HMPREF1077_RS04935, HMPREF1077_RS06010, HMPREF1077_RS05735, WP_008155421.1, HMPREF1077_RS14105, WP_008158012.1, 999419.3.3144.peg, 999419.3.2548.peg, WP_005637985.1, HMPREF1077_RS14270, HMPREF1077_RS15330, WP_008157004.1, HMPREF1077_RS05185, HMPREF1077_RS02585, WP_008152324.1, HMPREF1077_RS08575, HMPREF1077_RS16150, WP_008148496.1, WP_036606842.1, HMPREF1077_RS01975, WP_008155462.1, HMPREF1077_RS05925, WP_008149804.1, WP_008148283.1, HMPREF1077_RS02865, HMPREF1077_RS06225, WP_008155537.1, 999419.3.2283_17.peg, 999419.3.670_17.peg, HMPREF1077_RS06315, HMPREF1077_RS16555, 999419.3.1181_19.peg, 999419.3.1182_19.peg, 999419.3.2402_19.peg, HMPREF1077_RS05430, WP_008150491.1, 999419.3.1092_16.peg, HMPREF1077_RS09295, HMPREF1077_RS10105, HMPREF1077_RS00410, WP_008154013.1, 999419.3.3142_9.peg, 999419.3.3143_10.peg, 999419.3.396_20.peg, HMPREF1077_RS04230

Subsystem: Nucleotide interconversion